Organism: Ursus americanus. Proteins placed by automatic annotation (unreviewed entries).

Sub-pathway: L-seryl-tRNA(Sec) from L-serine and tRNA(Sec)
Step 1 of 1: serine--tRNA ligase (EC 6.1.1.11). Genes: SARS2 (A0A452R7J3)
  tRNA(Ser) + L-serine + ATP = L-seryl-tRNA(Ser) + AMP + diphosphate + H(+) [RHEA:12292]
  tRNA(Sec) + L-serine + ATP = L-seryl-tRNA(Sec) + AMP + diphosphate + H(+) [RHEA:42580]
Step 1 of 1: serine--tRNA ligase (EC 6.1.1.11). Genes: SARS2 (A0A452R7M8), SARS1 (A0A452S8B7)
  tRNA(Sec) + L-serine + ATP = L-seryl-tRNA(Sec) + AMP + diphosphate + H(+) [RHEA:42580]
  tRNA(Ser) + L-serine + ATP = L-seryl-tRNA(Ser) + AMP + diphosphate + H(+) [RHEA:12292]

Sub-pathway: selenocysteinyl-tRNA(Sec) from L-seryl-tRNA(Sec) (archaeal/eukaryal route)
Step 2 of 2: O-phospho-L-seryl-tRNA(Sec):L-selenocysteinyl-tRNA synthase (EC 2.9.1.2). Genes: SEPSECS (A0A452QI71)
  O-phospho-L-seryl-tRNA(Sec) + selenophosphate + H2O = L-selenocysteinyl-tRNA(Sec) + 2 phosphate [RHEA:25041]

Not placed at a step:
Other members. Genes: SARS2 (A0A452R7X6)

Pathway: selenocysteinyl-tRNA(Sec) biosynthesis (aminoacyl-trna biosynthesis) in Ursus americanus.
